Glycine biosynthesis in Candidatus Pantoea deserta

Class: Amino-acid biosynthesis. Proteins placed by automatic annotation (unreviewed entries).

Sub-pathway: glycine from L-serine
Step 1 of 1: glycine hydroxymethyltransferase (EC 2.1.2.1). Genes: glyA (BBB56_08420, A0A3N4PEY1)
  (6R)-5,10-methylene-5,6,7,8-tetrahydrofolate + glycine + H2O = (6S)-5,6,7,8-tetrahydrofolate + L-serine [RHEA:15481]
